Pathway: Secondary bile acid biosynthesis - Helicobacter bilis
KEGG pathway hbl00121
Organism: Helicobacter bilis (Prokaryotes > Bacteria > Campylobacterota > Helicobacter)
Derived from the reference map by orthology, which does not show that the pathway is active here.
Class: Metabolism > Lipid metabolism

Genes:
XJ32_11090: 7-alpha-hydroxysteroid dehydrogenase [K00076; EC 1.1.1.159]
